MapMan bin: Cell wall organisation > sporopollenin > biosynthesis > fatty acyl-CoA reductase (MS2)
Species: Beta vulgaris subsp. vulgaris
Database: MapMan bin assignment (MapMan store resource 534)
Identifier: 21.8.1.4
Parent bin: Cell wall organisation > sporopollenin > biosynthesis

Genes assigned to this bin (1):
- bv3_064390_dnng
